Organism: Prunus persica

Inferred computationally, by protein orthology, from the curated rice pathway; names of forms and residue numbers follow that pathway's proteins.

Steps in order:

Reaction 1: geranylgeranyl-chlorophyll a+NADPH->dihydrogeranylgeranyl-chlorophyll a+NADP+
Equation: geranylgeranyl-chlorophyll a + NADPH => dihydrogeranylgeranyl-chlorophyll a + NADP+
Compartment: plastid stroma
Catalyst: LOC18776056
Next: step 2

Reaction 2: dihydrogeranylgeranyl-chlorophyll a+NADPH->tetrahydrogeranylgeranyl-chlorophyll a+NADP+
Equation: dihydrogeranylgeranyl-chlorophyll a + NADPH => tetrahydrogeranylgeranyl-chlorophyll a + NADP+
Compartment: plastid stroma
Catalyst: LOC18776056
Next: step 3

Reaction 3: tetrahydrogeranylgeranyl-chlorophyll a+NADPH->chlorophyll a+NADP+
Equation: tetrahydrogeranylgeranyl-chlorophyll a + NADPH => chlorophyll a + NADP+
Compartment: plastid stroma
Catalyst: LOC18776056

Genes (1): LOC18776056

Pathway: Chlorophyll a biosynthesis II
Plant Reactome R-PPE-1119605; GO: chlorophyll biosynthetic process (GO:0015995)

Part of: Cofactor biosyntheses